A KEGG organism pathway
Organism: Aerococcus viridans (Prokaryotes > Bacteria > Bacilli > Aerococcus)
Projected from a reference pathway through KEGG orthologs, so not all of it need apply to this organism.

Reactions
- UDP-alpha-D-galactose <=> UDP-glucose. UDP-glucose <=> UDP-alpha-D-galactose (R00291, EC 5.1.3.2). Catalysed by UDP-glucose 4-epimerase: AWM76_02650.
- D-Tagatose 6-phosphate <=> D-Tagatose 1,6-bisphosphate. D-Tagatose 6-phosphate + ATP <=> D-Tagatose 1,6-bisphosphate + ADP (R03236, EC 2.7.1.11, 2.7.1.144). Catalysed by 6-phosphofructokinase 1: AWM76_03790; tagatose 6-phosphate kinase: AWM76_08830.
- D-Tagatose 1,6-bisphosphate <=> Glycerone phosphate + D-Glyceraldehyde 3-phosphate (R01069, EC 4.1.2.40). Catalysed by tagatose 1,6-diphosphate aldolase: AWM76_08815.
- D-Tagatose 6-phosphate <=> D-Tagatose 1,6-bisphosphate. CTP + D-Tagatose 6-phosphate <=> CDP + D-Tagatose 1,6-bisphosphate (R03237, EC 2.7.1.11). Catalysed by 6-phosphofructokinase 1: AWM76_03790.
- D-Tagatose 6-phosphate <=> D-Tagatose 1,6-bisphosphate. UTP + D-Tagatose 6-phosphate <=> UDP + D-Tagatose 1,6-bisphosphate (R03238, EC 2.7.1.11). Catalysed by 6-phosphofructokinase 1: AWM76_03790.
- D-Tagatose 6-phosphate <=> D-Tagatose 1,6-bisphosphate. ITP + D-Tagatose 6-phosphate <=> IDP + D-Tagatose 1,6-bisphosphate (R03239, EC 2.7.1.11). Catalysed by 6-phosphofructokinase 1: AWM76_03790.
- alpha-D-Glucose <=> alpha-D-Glucose 6-phosphate. ATP + alpha-D-Glucose <=> ADP + alpha-D-Glucose 6-phosphate (R01786, EC 2.7.1.2). Catalysed by glucokinase: AWM76_06660.
- Lactose => Lactose 6'-phosphate. Protein N(pi)-phospho-L-histidine + Lactose <=> Protein histidine + Lactose 6'-phosphate (R04393, EC 2.7.1.207). Catalysed by lactose PTS system EIIA component: AWM76_08810; lactose PTS system EIICB component: AWM76_08805.
- Lactose 6'-phosphate => D-Galactose 6-phosphate. Lactose 6'-phosphate + H2O <=> beta-D-Glucose + D-Galactose 6-phosphate (R03256, EC 3.2.1.85). Catalysed by 6-phospho-beta-galactosidase: AWM76_08800.
- D-Galactose 6-phosphate <=> D-Tagatose 6-phosphate (R03240, EC 5.3.1.26). Catalysed by galactose-6-phosphate isomerase: AWM76_08820, AWM76_08825.
- Sucrose => D-Glucose + D-Fructose. Sucrose + H2O <=> D-Fructose + D-Glucose (R00801, EC 3.2.1.26). Catalysed by beta-fructofuranosidase: AWM76_03900.
- Raffinose => Melibiose. Raffinose + H2O <=> Melibiose + D-Fructose (R02410, EC 3.2.1.26). Catalysed by beta-fructofuranosidase: AWM76_03900.
- Stachyose => D-Gal alpha 1->6D-Gal alpha 1->6D-Glucose. Stachyose + H2O <=> D-Gal alpha 1->6D-Gal alpha 1->6D-Glucose + D-Fructose (R03635, EC 3.2.1.26). Catalysed by beta-fructofuranosidase: AWM76_03900.
- D-Glucose 1-phosphate <=> UDP-glucose. UTP + D-Glucose 1-phosphate <=> Diphosphate + UDP-glucose (R00289, EC 2.7.7.9). Catalysed by UTP--glucose-1-phosphate uridylyltransferase: AWM76_03045, AWM76_09310.
- D-Glucose 1-phosphate <=> alpha-D-Glucose 6-phosphate (R00959, EC 5.4.2.2). Catalysed by phosphoglucomutase: AWM76_09300.

The pathway described above: Galactose metabolism - Aerococcus viridans
KEGG pathway avs00052
Class: Metabolism > Carbohydrate metabolism
